Solute transport > carrier-mediated transport > APC superfamily > APC family > amino acid transporter (LAT)
Chenopodium quinoa, MapMan bin assignment (MapMan store resource 546)

Identifier: 24.2.3.5.1
Parent bin: Solute transport > carrier-mediated transport > APC superfamily > APC family

Genes assigned to this bin (4):
aur62019185-ra aur62000014-ra aur62019184-ra aur62000015-ra
